Pathway: Ribosome biogenesis in eukaryotes - Candidatus Profftia lariciata
KEGG pathway plar03008
Organism: Candidatus Profftia lariciata (Prokaryotes > Bacteria > Enterobacteria > Profftia)
Projected from a reference pathway through KEGG orthologs, so not all of it need apply to this organism.
Class: Genetic Information Processing > Translation

[Genes]
rnc (GII40_00024): Ribonuclease 3 [K03685; EC 3.1.26.3]
orn (GII40_00001): Oligoribonuclease [K13288; EC 3.1.-.-]
